# Citrate cycle (TCA cycle) - Actinacidiphila reveromycinica
KEGG pathway arev00020
Organism: Actinacidiphila reveromycinica (Prokaryotes > Bacteria > Actinomycetota > Actinacidiphila)
Projected from a reference pathway through KEGG orthologs, so not all of it need apply to this organism.
Class: Metabolism > Carbohydrate metabolism

The citrate cycle (TCA cycle, Krebs cycle) is an important aerobic pathway for the final steps of the oxidation of carbohydrates and fatty acids. The cycle starts with acetyl-CoA, the activated form of acetate, derived from glycolysis and pyruvate oxidation for carbohydrates and from beta oxidation of fatty acids. The two-carbon acetyl group in acetyl-CoA is transferred to the four-carbon compound of oxaloacetate to form the six-carbon compound of citrate. In a series of reactions two carbons in citrate are oxidized to CO2 and the reaction pathway supplies NADH for use in the oxidative phosphorylation and other metabolic processes. The pathway also supplies important precursor metabolites including 2-oxoglutarate. At the end of the cycle the remaining four-carbon part is transformed back to oxaloacetate. According to the genome sequence data, many organisms seem to lack genes for the full cycle, but contain genes for specific segments.

Citrate cycle (TCA cycle, Krebs cycle) (module M00009, complete in this genome):
1) Acetyl-CoA + Oxaloacetate <=> Citrate. Citrate + CoA <=> Acetyl-CoA + H2O + Oxaloacetate (R00351, EC 2.3.3.1). Catalysed by citrate synthase: RVR_3291, RVR_3927, RVR_9118, RVR_9120.
2) Citrate <=> Isocitrate. Citrate <=> cis-Aconitate + H2O (R01325, EC 4.2.1.3). Catalysed by aconitate hydratase A / 2-methylisocitrate dehydratase: RVR_7933. Then: Isocitrate <=> cis-Aconitate + H2O (R01900, EC 4.2.1.3). Catalysed by aconitate hydratase A / 2-methylisocitrate dehydratase: RVR_7933. Alternatively: Citrate <=> Isocitrate (R01324, EC 4.2.1.3). Catalysed by aconitate hydratase A / 2-methylisocitrate dehydratase: RVR_7933.
3) Isocitrate => 2-Oxoglutarate. Isocitrate + NADP+ <=> Oxalosuccinate + NADPH + H+ (R01899, EC 1.1.1.42). Catalysed by isocitrate dehydrogenase: RVR_1215. Then: Oxalosuccinate <=> 2-Oxoglutarate + CO2 (R00268, EC 1.1.1.42). Catalysed by isocitrate dehydrogenase: RVR_1215. Alternatively: Isocitrate + NADP+ <=> 2-Oxoglutarate + CO2 + NADPH + H+ (R00267, EC 1.1.1.42). Catalysed by isocitrate dehydrogenase: RVR_1215.
4) 2-Oxoglutarate + Enzyme N6-(lipoyl)lysine => [Dihydrolipoyllysine-residue succinyltransferase] S-succinyldihydrolipoyllysine. 2-Oxoglutarate + Thiamin diphosphate <=> 3-Carboxy-1-hydroxypropyl-ThPP + CO2 (R00621, EC 1.2.4.2). Catalysed by multifunctional 2-oxoglutarate metabolism enzyme: RVR_6904. Then: 3-Carboxy-1-hydroxypropyl-ThPP + Enzyme N6-(lipoyl)lysine <=> [Dihydrolipoyllysine-residue succinyltransferase] S-succinyldihydrolipoyllysine + Thiamin diphosphate (R03316, EC 1.2.4.2). Catalysed by multifunctional 2-oxoglutarate metabolism enzyme: RVR_6904. Alternatively: 2-Oxoglutarate + Enzyme N6-(lipoyl)lysine <=> [Dihydrolipoyllysine-residue succinyltransferase] S-succinyldihydrolipoyllysine + CO2 (R01700, EC 1.2.4.2). Catalysed by multifunctional 2-oxoglutarate metabolism enzyme: RVR_6904.
5) [Dihydrolipoyllysine-residue succinyltransferase] S-succinyldihydrolipoyllysine <=> Succinyl-CoA + Enzyme N6-(dihydrolipoyl)lysine. Succinyl-CoA + Enzyme N6-(dihydrolipoyl)lysine <=> CoA + [Dihydrolipoyllysine-residue succinyltransferase] S-succinyldihydrolipoyllysine (R02570, EC 2.3.1.61). Catalysed by multifunctional 2-oxoglutarate metabolism enzyme: RVR_6904.
6) Enzyme N6-(dihydrolipoyl)lysine <=> Enzyme N6-(lipoyl)lysine. Enzyme N6-(dihydrolipoyl)lysine + NAD+ <=> Enzyme N6-(lipoyl)lysine + NADH + H+ (R07618, EC 1.8.1.4). Catalysed by dihydrolipoyl dehydrogenase: RVR_2353.
* Alternative to steps 4-5: 2-Oxoglutarate <=> Succinyl-CoA. 2 Reduced ferredoxin + Succinyl-CoA + CO2 + 2 H+ <=> 2 Oxidized ferredoxin + 2-Oxoglutarate + CoA (R01197, EC 1.2.7.11, 1.2.7.3). Catalysed by 2-oxoglutarate/2-oxoacid ferredoxin oxidoreductase subunit alpha: RVR_6072; 2-oxoglutarate/2-oxoacid ferredoxin oxidoreductase subunit beta: RVR_6070.
7) Succinyl-CoA <=> Succinate. ATP + Succinate + CoA <=> ADP + Orthophosphate + Succinyl-CoA (R00405, EC 6.2.1.5). Catalysed by succinyl-CoA synthetase alpha subunit: RVR_6341; succinyl-CoA synthetase beta subunit: RVR_6340.
8) Succinate <=> Fumarate. Quinone + Succinate <=> Hydroquinone + Fumarate (R02164, EC 1.3.5.1). Catalysed by succinate dehydrogenase flavoprotein subunit: RVR_6387, RVR_6654, RVR_823; succinate dehydrogenase iron-sulfur subunit: RVR_6386, RVR_6652, RVR_822; succinate dehydrogenase cytochrome b subunit: RVR_6389, RVR_825; succinate dehydrogenase membrane anchor subunit: RVR_6388.
9) Fumarate <=> (S)-Malate. (S)-Malate <=> Fumarate + H2O (R01082, EC 4.2.1.2). Catalysed by fumarate hydratase, class I: RVR_6580; fumarate hydratase, class II: RVR_6568.
10) (S)-Malate <=> Oxaloacetate. (S)-Malate + NAD+ <=> Oxaloacetate + NADH + H+ (R00342, EC 1.1.1.37). Catalysed by malate dehydrogenase: RVR_6357.

Pyruvate oxidation, pyruvate => acetyl-CoA (module M00307, complete in this genome):
1) Pyruvate + Thiamin diphosphate => 2-(alpha-Hydroxyethyl)thiamine diphosphate. Pyruvate + Thiamin diphosphate <=> 2-(alpha-Hydroxyethyl)thiamine diphosphate + CO2 (R00014, EC 1.2.4.1). Catalysed by pyruvate dehydrogenase E1 component subunit alpha: RVR_1712; pyruvate dehydrogenase E1 component subunit beta: RVR_1713; pyruvate dehydrogenase E1 component: RVR_2358, RVR_2837.
2) 2-(alpha-Hydroxyethyl)thiamine diphosphate + Enzyme N6-(lipoyl)lysine <=> [Dihydrolipoyllysine-residue acetyltransferase] S-acetyldihydrolipoyllysine + Thiamin diphosphate (R03270, EC 1.2.4.1). Catalysed by pyruvate dehydrogenase E1 component subunit alpha: RVR_1712; pyruvate dehydrogenase E1 component subunit beta: RVR_1713; pyruvate dehydrogenase E1 component: RVR_2358, RVR_2837.
3) [Dihydrolipoyllysine-residue acetyltransferase] S-acetyldihydrolipoyllysine <=> Acetyl-CoA + Enzyme N6-(dihydrolipoyl)lysine. Acetyl-CoA + Enzyme N6-(dihydrolipoyl)lysine <=> CoA + [Dihydrolipoyllysine-residue acetyltransferase] S-acetyldihydrolipoyllysine (R02569, EC 2.3.1.12). Catalysed by pyruvate dehydrogenase E2 component (dihydrolipoyllysine-residue acetyltransferase): RVR_1714, RVR_2354.
* Alternative to steps 1-3: Pyruvate => Acetyl-CoA. Pyruvate + CoA + NAD+ <=> Acetyl-CoA + CO2 + NADH + H+ (R00209, EC 1.2.1.104). Catalysed by pyruvate dehydrogenase E1 component subunit alpha: RVR_1712; pyruvate dehydrogenase E1 component subunit beta: RVR_1713; pyruvate dehydrogenase E1 component: RVR_2358, RVR_2837; dihydrolipoyl dehydrogenase: RVR_2353; pyruvate dehydrogenase E2 component (dihydrolipoyllysine-residue acetyltransferase): RVR_1714, RVR_2354. Alternatively: 2 Reduced ferredoxin + Acetyl-CoA + CO2 + 2 H+ <=> 2 Oxidized ferredoxin + Pyruvate + CoA (R01196, EC 1.2.7.11). Catalysed by 2-oxoglutarate/2-oxoacid ferredoxin oxidoreductase subunit alpha: RVR_6072; 2-oxoglutarate/2-oxoacid ferredoxin oxidoreductase subunit beta: RVR_6070.
4) Enzyme N6-(dihydrolipoyl)lysine <=> Enzyme N6-(lipoyl)lysine. Reaction R07618 (RVR_2353), as in step 6 of module M00009.

Further reactions:
* Oxaloacetate => Phosphoenolpyruvate. GTP + Oxaloacetate <=> GDP + Phosphoenolpyruvate + CO2 (R00431, EC 4.1.1.32). Catalysed by phosphoenolpyruvate carboxykinase (GTP): RVR_6515.
* Oxaloacetate => Phosphoenolpyruvate. ITP + Oxaloacetate <=> IDP + Phosphoenolpyruvate + CO2 (R00726, EC 4.1.1.32). Catalysed by phosphoenolpyruvate carboxykinase (GTP): RVR_6515.

Modules complete in this genome:
* Citrate cycle, first carbon oxidation, oxaloacetate => 2-oxoglutarate (M00010)
* Citrate cycle, second carbon oxidation, 2-oxoglutarate => oxaloacetate (M00011)
* Gluconeogenesis, oxaloacetate => fructose-6P (M00003)
* Citrate cycle (TCA cycle, Krebs cycle) (M00009)
* Pyruvate oxidation, pyruvate => acetyl-CoA (M00307)
